# Chlorocyclohexane and chlorobenzene degradation - Myxococcus xanthus
KEGG pathway mxa00361
Organism: Myxococcus xanthus (Prokaryotes > Bacteria > Myxococcota > Myxococcus)
Derived from the reference map by orthology, which does not show that the pathway is active here.
Class: Metabolism > Xenobiotics biodegradation and metabolism

Reactions
  2,5-Dichloro-carboxymethylenebut-2-en-4-olide => 2,5-Dichloro-4-oxohex-2-enedioate. 2,5-Dichloro-carboxymethylenebut-2-en-4-olide + H2O <=> 2,5-Dichloro-4-oxohex-2-enedioate (R06835, EC 3.1.1.45). Catalysed by carboxymethylenebutenolidase: MXAN_6883, MXAN_7109.
  cis-2-Chloro-4-carboxymethylenebut-2-en-1,4-olide => 2-Chloromaleylacetate. cis-2-Chloro-4-carboxymethylenebut-2-en-1,4-olide + H2O <=> 2-Chloromaleylacetate (R05511, EC 3.1.1.45). Catalysed by carboxymethylenebutenolidase: MXAN_6883, MXAN_7109.
  trans-4-Carboxymethylenebut-2-en-4-olide => 2-Maleylacetate. trans-4-Carboxymethylenebut-2-en-4-olide + H2O <=> 2-Maleylacetate (R06838, EC 3.1.1.45). Catalysed by carboxymethylenebutenolidase: MXAN_6883, MXAN_7109.
  cis-4-Carboxymethylenebut-2-en-4-olide => 2-Maleylacetate. cis-4-Carboxymethylenebut-2-en-4-olide + H2O <=> 2-Maleylacetate (R03893, EC 3.1.1.45). Catalysed by carboxymethylenebutenolidase: MXAN_6883, MXAN_7109.
  Protoanemonin => cis-Acetylacrylate. Protoanemonin + H2O <=> cis-Acetylacrylate (R05510, EC 3.1.1.45). Catalysed by carboxymethylenebutenolidase: MXAN_6883, MXAN_7109.
  2,3,5-Trichlorodienelactone => 2,3,5-Trichloromaleylacetate. 2,3,5-Trichlorodienelactone + H2O <=> 2,3,5-Trichloromaleylacetate (R09136, EC 3.1.1.45). Catalysed by carboxymethylenebutenolidase: MXAN_6883, MXAN_7109.
